Organism: Flaviaestuariibacter flavus. Proteins placed by automatic annotation (unreviewed entries).

Sub-pathway: protein N(6)-(lipoyl)lysine from octanoyl-[acyl-carrier-protein]
Step 1 of 2: lipoyl(octanoyl) transferase (EC 2.3.1.181). Genes: lipB (EPD60_04365, A0A4R1BJF6)
  octanoyl-[ACP] + L-lysyl-[protein] = N(6)-octanoyl-L-lysyl-[protein] + holo-[ACP] + H(+) [RHEA:17665]
Step 2 of 2: lipoyl synthase (EC 2.8.1.8). Genes: lipA (EPD60_01805, A0A4R1BPM3)
  [[Fe-S] cluster scaffold protein carrying a second [4Fe-4S](2+) cluster] + N(6)-octanoyl-L-lysyl-[protein] + 2 oxidized [2Fe-2S]-[ferredoxin] + 2 S-adenosyl-L-methionine + 4 H(+) = [[Fe-S] cluster scaffold protein] + N(6)-[(R)-dihydrolipoyl]-L-lysyl-[protein] + 4 Fe(3+) + 2 hydrogen sulfide + 2 5'-deoxyadenosine + 2 L-methionine + 2 reduced [2Fe-2S]-[ferredoxin] [RHEA:16585]

Pathway: protein lipoylation via endogenous pathway (protein modification) in Flaviaestuariibacter flavus.
